A KEGG organism pathway
Organism: Methylobacterium indicum (Prokaryotes > Bacteria > Alphaproteobacteria > Methylobacterium)
Projected from a reference pathway through KEGG orthologs, so not all of it need apply to this organism.

[Reactions]
- 3,4-Dihydroxybenzoate => 3-Carboxy-cis,cis-muconate. 3,4-Dihydroxybenzoate + Oxygen <=> 3-Carboxy-cis,cis-muconate (R01631, EC 1.13.11.3). Catalysed by protocatechuate 3,4-dioxygenase, alpha subunit: pcaG (mvi_43560); protocatechuate 3,4-dioxygenase, beta subunit: pcaH (mvi_43570).
- Fluorene => Fluoren-9-ol. Fluorene + Oxygen + NADH + H+ <=> Fluoren-9-ol + NAD+ + H2O (R05422, EC 1.14.12.12, 1.14.12.-). Catalysed by naphthalene 1,2-dioxygenase ferredoxin component: mvi_47130.
- Fluorene => (+)-(3S,4R)-cis-3,4-Dihydroxy-3,4-dihydrofluorene. Fluorene + Oxygen + NADH + H+ <=> (+)-(3S,4R)-cis-3,4-Dihydroxy-3,4-dihydrofluorene + NAD+ (R05423, EC 1.14.12.12). Catalysed by naphthalene 1,2-dioxygenase ferredoxin component: mvi_47130.
- Anthracene => Anthracene-cis-1,2-dihydrodiol. Anthracene + Oxygen + NADH + H+ <=> Anthracene-cis-1,2-dihydrodiol + NAD+ (R07704, EC 1.14.12.12). Catalysed by naphthalene 1,2-dioxygenase ferredoxin component: mvi_47130.
- Benzo[a]pyrene => Benzo[a]pyrene-cis-9,10-dihydrodiol. Benzo[a]pyrene + Oxygen + NADH + H+ <=> Benzo[a]pyrene-cis-9,10-dihydrodiol + NAD+ (R09159, EC 1.14.12.12). Catalysed by naphthalene 1,2-dioxygenase ferredoxin component: mvi_47130.

Name of this pathway: Polycyclic aromatic hydrocarbon degradation - Methylobacterium indicum
KEGG pathway mind00624
Class: Metabolism > Xenobiotics biodegradation and metabolism
